Dimethylallyl diphosphate biosynthesis in Pseudobacteroides cellulosolvens ATCC 35603 = DSM 2933

Class: Isoprenoid biosynthesis. Proteins placed by automatic annotation (unreviewed entries).

Sub-pathway: dimethylallyl diphosphate from (2E)-4-hydroxy-3-methylbutenyl diphosphate
Step 1 of 1: 4-hydroxy-3-methylbut-2-enyl diphosphate reductase (EC 1.17.7.4). Genes: ispH (Bccel_1461, A0A0L6JKB1)
  dimethylallyl diphosphate + 2 oxidized [2Fe-2S]-[ferredoxin] + H2O = (2E)-4-hydroxy-3-methylbut-2-enyl diphosphate + 2 reduced [2Fe-2S]-[ferredoxin] + 2 H(+) [RHEA:24825]
  isopentenyl diphosphate + 2 oxidized [2Fe-2S]-[ferredoxin] + H2O = (2E)-4-hydroxy-3-methylbut-2-enyl diphosphate + 2 reduced [2Fe-2S]-[ferredoxin] + 2 H(+) [RHEA:24488]
